Organism: Prasinoderma coloniale
Source: MapMan bin assignment (PLAZA 5.0)

Genes assigned to this bin (1):
- PRCOL_00004157

MapMan bin: Nutrient uptake > metal homeostasis > copper > uptake transport > copper transporter (COPT)
Identifier: 25.4.3.2.1
Parent bin: Nutrient uptake > metal homeostasis > copper > uptake transport
